MapMan bin: Enzyme classification > EC_1 oxidoreductases > EC_1.8 oxidoreductase acting on sulfur group of donor
Species: Ceratophyllum demersum
Database: MapMan bin assignment (PLAZA 5.0)
Identifier: 50.1.8
Parent bin: Enzyme classification > EC_1 oxidoreductases

Genes assigned to this bin (1):
- CDE02G1125
